Organism: Drosophila melanogaster

Inferred computationally, by protein orthology, from the curated human pathway; names of forms and residue numbers follow that pathway's proteins.

Steps, following the curated links (steps without a link are placed after those that make their inputs):

Step 1. Activation of Rac1 by VAV2
Reaction: GTP [cytosol] + Rac1:GDP [cytosol] → RAC1:GTP [plasma membrane] + GDP [cytosol]
Catalysed by: phospho-Vav(1-878) {O4'-phospho-L-tyrosine at 172} [cytosol], guanyl-nucleotide exchange factor activity
Where:
  Rac1:GDP = complex of Rac1, GDP
  RAC1:GTP = complex of GTP, RAC1
Evidence (PubMed): 10818153, 15597056
Leads to: step 2

Step 2. Interaction of PAK1 with Rac1-GTP
Reaction: 2 ATP [cytosol] + RAC1:GTP [plasma membrane] + PAK1 dimer [cytosol] → Homologues of PAK1 [cytosol] + 2 ADP [cytosol] + pPAK1:Rac1-GTP [cytosol]
Catalysed by: Homologues of PAK1 [cytosol], protein serine/threonine kinase activity (EC 2.7.11.-)
Where:
  PAK1 dimer = complex of 2 Homologues of PAK1
  Homologues of PAK1 = any of PAK1 (Pak3), PAK1
  pPAK1:Rac1-GTP = complex of RAC1:GTP, Homologues of p-S144,T423-PAK1
  Homologues of p-S144,T423-PAK1 = any of p-S144,T423-PAK1 (Pak3), p-S144,T423-PAK1 (Pak)
  p-S144,T423-PAK1 (Pak3): with O-phospho-L-serine at 144, O-phospho-L-threonine at 423
  p-S144,T423-PAK1 (Pak): with O-phospho-L-serine at 144, O-phospho-L-threonine at 423
Evidence (PubMed): 9351825, 15597056

Step 3. MAP2K1 phosphorylates MAPK3
Reaction: 2 ATP + p-2S-MAP2K1:MAPK3 → p-T,Y-MAPK3:p-2S-MAP2K1 + 2 ADP
Location: cytosol
Catalysed by: p-2S-MAP2K1:MAPK3, protein serine/threonine kinase activity (active unit: p-S218,S222-MAP2K1 (Dsor1)) (EC 2.7.11.-)
Inhibited by: p-2T-MAP2K1
Where:
  p-2S-MAP2K1:MAPK3 = complex of p-S218,S222-MAP2K1 (Dsor1), MAPK3 (rl)
  p-S218,S222-MAP2K1 (Dsor1): with O-phospho-L-serine at 218, O-phospho-L-serine at 222
  p-T,Y-MAPK3:p-2S-MAP2K1 = complex of p-S218,S222-MAP2K1 (Dsor1), p-T202,Y204-MAPK3 (rl)
  p-T202,Y204-MAPK3 (rl): with O-phospho-L-threonine at 202, O4'-phospho-L-tyrosine at 204
  p-2T-MAP2K1 = any of p-S218,S222,T286,T292-MAP2K1 (Dsor1), p-T286,T292-MAP2K1 (Dsor1)
  p-S218,S222,T286,T292-MAP2K1 (Dsor1): with O-phospho-L-serine at 218, O-phospho-L-serine at 222, O-phospho-L-threonine at 286, O-phospho-L-threonine at 292
  p-T286,T292-MAP2K1 (Dsor1): with O-phospho-L-threonine at 286, O-phospho-L-threonine at 292
Evidence (PubMed): 8388392, 22177953, 8131746, 23954936
Follows, from another pathway: MAP2K1 binds MAPK3
Leads on, in another pathway, to: Dissociation of p-T,Y-MAPK3:MAP2K1

Step 4. MAP2K2 phosphorylates MAPK1
Reaction: 2 ATP + p-S,T-MAP2K2:MAPK1 → p-S,T-MAP2K2:p-T,Y-MAPK1 + 2 ADP
Location: cytosol
Catalysed by: p-S,T-MAP2K2:MAPK1, protein serine/threonine kinase activity (active unit: p-S,T-MAP2K2 (Dsor1)) (EC 2.7.11.-)
Where:
  p-S,T-MAP2K2:MAPK1 = complex of MAPK1 (rl), p-S,T-MAP2K2 (Dsor1)
  p-S,T-MAP2K2 (Dsor1): with O-phospho-L-serine, O-phospho-L-threonine
  p-S,T-MAP2K2:p-T,Y-MAPK1 = complex of p-T185,Y187-MAPK1 (rl), p-S,T-MAP2K2 (Dsor1)
  p-T185,Y187-MAPK1 (rl): with O-phospho-L-threonine at 185, O4'-phospho-L-tyrosine at 187
Evidence (PubMed): 8388392, 22177953, 8131746
Follows, from another pathway: MAP2K2 binds MAPK1
Leads on, in another pathway, to: Dissociation of p-T,Y-MAPK1:p-S,T-MAP2K2

Step 5. L1-FGFR cis-heterodimerization
Reaction: FGFR1c (btl) + L1 homodimer → L1:FGFR1
Location: plasma membrane
Where:
  L1 homodimer = complex of 2 Homologues of L1CAM
  Homologues of L1CAM = any of L1CAM (CG34353), klg, L1CAM (CG7166), 13506 (CG13506), wrapper
  L1:FGFR1 = complex of FGFR1c (btl), L1 homodimer
Evidence (PubMed): 18222703

Step 6. L1 and NCAM1 engaged in cis-interaction
Reaction: Homologues of NCAM1 + Homologues of L1CAM → L1:NCAM1 complex
Location: plasma membrane
Where:
  Homologues of NCAM1 = any of DIP-delta(20-858), DIP-beta(20-858), NCAM1 (CG15312), Nrg(20-858), Lac(20-858), elff (CG33543)(20-858), DIP-lambda(20-858), DIP-kappa(20-858), DIP-gamma(20-858), DIP-zeta(20-858), DIP-theta(20-858), fipi(20-858), DIP-alpha(20-858)
  L1:NCAM1 complex = complex of Homologues of NCAM1, Homologues of L1CAM
Evidence (PubMed): 2295682, 10611478, 8509458

Step 7. Phosphorylation of L1 by CK-II
Reaction: ATP [cytosol] + Homologues of L1CAM [plasma membrane] + Casein kinase II [cytosol] → pL1:CK-II [plasma membrane] + ADP [cytosol]
Catalysed by: Casein kinase II [cytosol], protein serine/threonine kinase activity (EC 2.7.11.-)
Where:
  Casein kinase II = complex of 2 CSNK2(A1:A1/A1:A2/A2:A2), 2 CkIIbeta
  CSNK2(A1:A1/A1:A2/A2:A2) = any of CSNK2A1 dimer, CSNK2A2 dimer, CSNK2A1:CSNK2A2
  CSNK2A1 dimer = complex of 2 CSNK2A1 (CkIIalpha)
  CSNK2A2 dimer = complex of 2 CSNK2A2 (CkIIalpha)
  CSNK2A1:CSNK2A2 = complex of CSNK2A2 (CkIIalpha), CSNK2A1 (CkIIalpha)
  pL1:CK-II = complex of Casein kinase II, Homologues of p-S1181-L1CAM
  Homologues of p-S1181-L1CAM = any of phospho-CG5566 (CG34353) {O-phospho-L-serine at 1181}, phospho-klg {O-phospho-L-serine at 1181}, phospho-CT22143 (CG7166) {O-phospho-L-serine at 1181}, phospho-13506 (CG13506) {O-phospho-L-serine at 1181}, phospho-wrapper {O-phospho-L-serine at 1181}
Evidence (PubMed): 8592152, 17253643

Step 8. L1 interaction with Integrins
Reaction: Integrins + Homologues of L1CAM → L1:Integrin complex
Location: plasma membrane
Where:
  Integrins = any of Integrin alphaVbeta1, Integrin alphaVbeta3, Integrin alpha5beta1, Integrin alphaIIb:beta3, Integrin alpha9beta1
  Integrin alphaVbeta1 = complex of if(31-1048), mys(21-798)
  Integrin alphaVbeta3 = complex of if(31-1048), Homologues of ITGB3
  Homologues of ITGB3 = any of mys(27-788), Itgbn(27-788)
  Integrin alpha5beta1 = complex of if(42-894), mys(21-798)
  Integrin alphaIIb:beta3 = complex of if(32-1039), Homologues of ITGB3
  Integrin alpha9beta1 = complex of Homologues of ITGA9, mys(21-798)
  Homologues of ITGA9 = any of scb(30-1035), mew(30-1035), ItgaPS4(30-1035), ItgaPS5(30-1035)
  L1:Integrin complex = complex of Integrins, Homologues of L1CAM
Evidence (PubMed): 18555990, 18760361, 9396761

Step 9. L1-EGFR trans-heterodimerization
Reaction: Homologues of L1CAM + EGFR → L1-EGFR trans-heterodimer
Location: plasma membrane
Where:
  L1-EGFR trans-heterodimer = complex of Homologues of L1CAM, EGFR
Evidence (PubMed): 14718570

Members (35): CG13506, CG15312, CG33543, CG34353, CG7166, CkIIalpha, CkIIbeta, DIP-alpha, DIP-beta, DIP-delta, DIP-gamma, DIP-kappa, DIP-lambda, DIP-theta, DIP-zeta, Dsor1, Egfr, ItgaPS4, ItgaPS5, Itgbn, Lac, Nrg, Pak, Pak3, Rac1, Vav, btl, fipi, if, klg, mew, mys, rl, scb, wrapper

These steps make up the pathway: Signal transduction by L1
Reactome R-DME-445144

Part of: L1CAM interactions

Evidence (PubMed): 12721290, 17189949, 16597699, 10818153, 15597056, 10608864